EMBL GEMs Brevundimonas abyssalis TAR 001: Fatty Acid Degradation
Organism: Brevundimonas abyssalis TAR 001
3 reactions and 2 genes.
The model file names no subsystems; reactions are grouped by the subsystem or pathway that their identifiers have in BiGG, VMH, KEGG or MetaCyc, so a group may be only a fragment of its pathway.

reaction | equation | compartment | EC | gene rule | PMID
Acyl-CoA dehydrogenase (butanoyl-CoA) | Crotonoyl-CoA + H+ + Nicotinamide adenine dinucleotide - reduced => Butanoyl-CoA + Nicotinamide adenine dinucleotide | cytosol | 1.3.99.2 | WP_021696722.1 | -
Acyl-CoA dehydrogenase (hexanoyl-CoA) | H+ + Trans-Hex-2-enoyl-CoA + Nicotinamide adenine dinucleotide - reduced => Hexanoyl-CoA (n-C6:0CoA) + Nicotinamide adenine dinucleotide | cytosol | 1.3.1.44 | WP_021696722.1 | -
Fatty acid  CoA ligase  tetradecanoate | ATP + Coenzyme A + Tetradecanoate (n-C14:0) => AMP + Diphosphate + Tetradecanoyl-CoA (n-C14:0CoA) | cytosol | - | WP_045319066.1 | -

Genes: WP_021696722.1, WP_045319066.1